LPS core biosynthesis in Alysiella filiformis DSM 16848

Class: Bacterial outer membrane biogenesis. Proteins placed by automatic annotation (unreviewed entries).

Member: lipid IVA 3-deoxy-D-manno-octulosonic acid transferase (EC 2.4.99.12). Genes: SAMN02746062_01244 (A0A286EBU7)
  lipid IVA (E. coli) + CMP-3-deoxy-beta-D-manno-octulosonate = alpha-Kdo-(2->6)-lipid IVA (E. coli) + CMP + H(+) [RHEA:28066]
